Organism: Paenirhizobium daejeonense. Proteins placed by automatic annotation (unreviewed entries).

Sub-pathway: acetyl-CoA from acetate
Step 1 of 2: acetate kinase (EC 2.7.2.1). Genes: ackA (G6N76_00165, A0A6M1S141)
  acetate + ATP = acetyl phosphate + ADP [RHEA:11352]

Pathway: acetyl-CoA biosynthesis (metabolic intermediate biosynthesis) in Paenirhizobium daejeonense.
